Organism: Jatropha curcas
Source: PlantRegMap (part 2 of 5)
Method: promoter scan with the factor's binding motif, no further support

Genes with the motif in their promoter, continued:
Jcr4S00665.140, Jcr4S00665.70, Jcr4S00666.60, Jcr4S00667.100, Jcr4S00667.50, Jcr4S00668.100, Jcr4S00668.130, Jcr4S00668.20, Jcr4S00668.30, Jcr4S00668.40, Jcr4S00668.50, Jcr4S00668.60, Jcr4S00669.30, Jcr4S00669.40, Jcr4S00669.50, Jcr4S00669.60, Jcr4S00670.110, Jcr4S00670.30, Jcr4S00671.20, Jcr4S00672.10, Jcr4S00672.20, Jcr4S00672.40, Jcr4S00672.80, Jcr4S00673.30, Jcr4S00673.40,
Jcr4S00674.10, Jcr4S00674.110, Jcr4S00674.30, Jcr4S00674.80, Jcr4S00674.90, Jcr4S00675.20, Jcr4S00675.30, Jcr4S00675.50, Jcr4S00677.20, Jcr4S00677.60, Jcr4S00679.100, Jcr4S00679.130, Jcr4S00679.140, Jcr4S00679.50, Jcr4S00679.60, Jcr4S00680.100, Jcr4S00680.120, Jcr4S00680.40, Jcr4S00680.60, Jcr4S00681.10, Jcr4S00681.30, Jcr4S00683.10, Jcr4S00683.20, Jcr4S00684.10, Jcr4S00685.50,
Jcr4S00685.60, Jcr4S00686.30, Jcr4S00686.40, Jcr4S00686.60, Jcr4S00686.90, Jcr4S00687.40, Jcr4S00688.20, Jcr4S00688.30, Jcr4S00688.40, Jcr4S00688.50, Jcr4S00688.90, Jcr4S00690.50, Jcr4S00691.20, Jcr4S00693.10, Jcr4S00693.40, Jcr4S00695.30, Jcr4S00697.10, Jcr4S00699.10, Jcr4S00699.20, Jcr4S00699.30, Jcr4S00699.40, Jcr4S00699.50, Jcr4S00700.100, Jcr4S00700.110, Jcr4S00700.120,
Jcr4S00700.20, Jcr4S00700.40, Jcr4S00700.50, Jcr4S00701.30, Jcr4S00701.50, Jcr4S00702.20, Jcr4S00702.40, Jcr4S00703.40, Jcr4S00703.60, Jcr4S00704.60, Jcr4S00704.90, Jcr4S00705.20, Jcr4S00706.110, Jcr4S00706.20, Jcr4S00706.40, Jcr4S00706.60, Jcr4S00706.90, Jcr4S00707.20, Jcr4S00708.10, Jcr4S00708.50, Jcr4S00709.20, Jcr4S00709.50, Jcr4S00711.30, Jcr4S00711.60, Jcr4S00711.80,
Jcr4S00712.110, Jcr4S00712.120, Jcr4S00712.150, Jcr4S00712.30, Jcr4S00712.70, Jcr4S00713.30, Jcr4S00713.60, Jcr4S00713.80, Jcr4S00715.30, Jcr4S00715.60, Jcr4S00716.10, Jcr4S00716.20, Jcr4S00717.10, Jcr4S00717.70, Jcr4S00717.90, Jcr4S00719.10, Jcr4S00719.120, Jcr4S00719.140, Jcr4S00720.20, Jcr4S00720.40, Jcr4S00720.60, Jcr4S00721.110, Jcr4S00721.30, Jcr4S00721.70, Jcr4S00722.40,
Jcr4S00723.10, Jcr4S00724.10, Jcr4S00724.100, Jcr4S00725.30, Jcr4S00726.20, Jcr4S00729.30, Jcr4S00730.110, Jcr4S00730.80, Jcr4S00731.20, Jcr4S00731.30, Jcr4S00732.40, Jcr4S00732.60, Jcr4S00733.40, Jcr4S00733.60, Jcr4S00735.30, Jcr4S00736.120, Jcr4S00736.160, Jcr4S00736.20, Jcr4S00736.40, Jcr4S00736.50, Jcr4S00736.70, Jcr4S00738.60, Jcr4S00739.20, Jcr4S00739.70, Jcr4S00741.10,
Jcr4S00742.10, Jcr4S00742.100, Jcr4S00742.20, Jcr4S00742.50, Jcr4S00743.30, Jcr4S00743.60, Jcr4S00745.150, Jcr4S00745.30, Jcr4S00745.40, Jcr4S00745.80, Jcr4S00746.10, Jcr4S00747.10, Jcr4S00747.20, Jcr4S00750.10, Jcr4S00750.30, Jcr4S00750.40, Jcr4S00750.50, Jcr4S00750.60, Jcr4S00752.100, Jcr4S00752.30, Jcr4S00752.40, Jcr4S00752.70, Jcr4S00757.30, Jcr4S00758.60, Jcr4S00760.20,
Jcr4S00760.40, Jcr4S00760.60, Jcr4S00760.70, Jcr4S00762.10, Jcr4S00765.20, Jcr4S00766.30, Jcr4S00768.100, Jcr4S00768.30, Jcr4S00769.130, Jcr4S00769.90, Jcr4S00770.10, Jcr4S00770.120, Jcr4S00770.160, Jcr4S00770.40, Jcr4S00770.90, Jcr4S00771.10, Jcr4S00771.20, Jcr4S00771.30, Jcr4S00772.20, Jcr4S00772.40, Jcr4S00773.50, Jcr4S00773.70, Jcr4S00773.90, Jcr4S00774.10, Jcr4S00774.20,
Jcr4S00775.20, Jcr4S00775.30, Jcr4S00776.100, Jcr4S00776.20, Jcr4S00776.60, Jcr4S00776.80, Jcr4S00777.30, Jcr4S00778.10, Jcr4S00778.40, Jcr4S00778.60, Jcr4S00778.70, Jcr4S00779.50, Jcr4S00779.90, Jcr4S00780.40, Jcr4S00781.20, Jcr4S00781.30, Jcr4S00782.10, Jcr4S00782.100, Jcr4S00782.30, Jcr4S00782.70, Jcr4S00783.40, Jcr4S00784.10, Jcr4S00784.120, Jcr4S00784.70, Jcr4S00785.10,
Jcr4S00785.110, Jcr4S00785.130, Jcr4S00785.90, Jcr4S00786.40, Jcr4S00788.130, Jcr4S00788.30, Jcr4S00788.70, Jcr4S00788.80, Jcr4S00788.90, Jcr4S00790.20, Jcr4S00791.10, Jcr4S00792.10, Jcr4S00793.10, Jcr4S00793.20, Jcr4S00793.90, Jcr4S00794.50, Jcr4S00795.20, Jcr4S00795.80, Jcr4S00796.10, Jcr4S00796.20, Jcr4S00799.20, Jcr4S00799.30, Jcr4S00799.90, Jcr4S00801.40, Jcr4S00803.60,
Jcr4S00803.90, Jcr4S00804.30, Jcr4S00804.60, Jcr4S00805.70, Jcr4S00805.90, Jcr4S00808.10, Jcr4S00809.20, Jcr4S00809.60, Jcr4S00810.10, Jcr4S00811.110, Jcr4S00811.20, Jcr4S00811.30, Jcr4S00811.40, Jcr4S00811.80, Jcr4S00816.10, Jcr4S00816.110, Jcr4S00816.20, Jcr4S00816.70, Jcr4S00817.60, Jcr4S00818.10, Jcr4S00818.100, Jcr4S00818.160, Jcr4S00818.50, Jcr4S00818.60, Jcr4S00818.80,
Jcr4S00819.10, Jcr4S00820.60, Jcr4S00820.70, Jcr4S00821.40, Jcr4S00822.20, Jcr4S00822.40, Jcr4S00823.10, Jcr4S00823.40, Jcr4S00824.30, Jcr4S00824.60, Jcr4S00826.20, Jcr4S00828.70, Jcr4S00828.80, Jcr4S00832.20, Jcr4S00832.30, Jcr4S00832.40, Jcr4S00832.50, Jcr4S00835.10, Jcr4S00836.30, Jcr4S00836.90, Jcr4S00837.10, Jcr4S00838.20, Jcr4S00838.30, Jcr4S00838.40, Jcr4S00839.10,
Jcr4S00841.80, Jcr4S00842.10, Jcr4S00842.20, Jcr4S00842.50, Jcr4S00842.70, Jcr4S00843.100, Jcr4S00843.110, Jcr4S00843.120, Jcr4S00843.70, Jcr4S00844.30, Jcr4S00845.10, Jcr4S00845.110, Jcr4S00845.30, Jcr4S00845.40, Jcr4S00845.50, Jcr4S00846.60, Jcr4S00850.30, Jcr4S00851.20, Jcr4S00851.50, Jcr4S00852.20, Jcr4S00852.50, Jcr4S00853.20, Jcr4S00855.110, Jcr4S00855.20, Jcr4S00855.30,
Jcr4S00855.60, Jcr4S00855.70, Jcr4S00858.20, Jcr4S00859.20, Jcr4S00859.30, Jcr4S00862.10, Jcr4S00862.100, Jcr4S00862.20, Jcr4S00862.50, Jcr4S00862.90, Jcr4S00863.40, Jcr4S00865.50, Jcr4S00865.60, Jcr4S00866.10, Jcr4S00866.100, Jcr4S00866.20, Jcr4S00866.80, Jcr4S00867.110, Jcr4S00867.90, Jcr4S00868.120, Jcr4S00868.50, Jcr4S00868.60, Jcr4S00868.90, Jcr4S00870.10, Jcr4S00871.40,
Jcr4S00872.20, Jcr4S00874.20, Jcr4S00874.40, Jcr4S00874.60, Jcr4S00874.80, Jcr4S00880.10, Jcr4S00880.100, Jcr4S00880.20, Jcr4S00880.40, Jcr4S00880.50, Jcr4S00880.60, Jcr4S00880.90, Jcr4S00882.30, Jcr4S00882.50, Jcr4S00882.60, Jcr4S00884.10, Jcr4S00888.20, Jcr4S00889.80, Jcr4S00891.60, Jcr4S00892.30, Jcr4S00893.30, Jcr4S00893.40, Jcr4S00893.50, Jcr4S00894.30, Jcr4S00895.40,
Jcr4S00897.20, Jcr4S00897.30, Jcr4S00898.50, Jcr4S00898.60, Jcr4S00898.70, Jcr4S00899.100, Jcr4S00899.120, Jcr4S00900.10, Jcr4S00901.40, Jcr4S00901.50, Jcr4S00903.30, Jcr4S00903.50, Jcr4S00904.100, Jcr4S00904.50, Jcr4S00905.60, Jcr4S00909.100, Jcr4S00909.80, Jcr4S00910.30, Jcr4S00910.60, Jcr4S00911.40, Jcr4S00911.50, Jcr4S00911.90, Jcr4S00913.10, Jcr4S00913.60, Jcr4S00914.30,
Jcr4S00914.50, Jcr4S00916.10, Jcr4S00916.30, Jcr4S00916.50, Jcr4S00916.80, Jcr4S00916.90, Jcr4S00917.30, Jcr4S00917.40, Jcr4S00918.10, Jcr4S00919.30, Jcr4S00919.40, Jcr4S00919.50, Jcr4S00919.60, Jcr4S00919.80, Jcr4S00920.40, Jcr4S00920.50, Jcr4S00921.40, Jcr4S00921.60, Jcr4S00921.80, Jcr4S00922.110, Jcr4S00923.10, Jcr4S00924.120, Jcr4S00924.40, Jcr4S00924.50, Jcr4S00925.50,
Jcr4S00928.20, Jcr4S00929.30, Jcr4S00929.50, Jcr4S00932.30, Jcr4S00933.10, Jcr4S00933.40, Jcr4S00934.50, Jcr4S00937.10, Jcr4S00937.60, Jcr4S00938.10, Jcr4S00938.40, Jcr4S00938.70, Jcr4S00939.20, Jcr4S00940.20, Jcr4S00940.60, Jcr4S00940.70, Jcr4S00940.80, Jcr4S00942.10, Jcr4S00945.40, Jcr4S00947.30, Jcr4S00947.80, Jcr4S00947.90, Jcr4S00948.10, Jcr4S00951.10, Jcr4S00951.50,
Jcr4S00953.10, Jcr4S00953.30, Jcr4S00953.70, Jcr4S00955.30, Jcr4S00957.20, Jcr4S00957.30, Jcr4S00957.50, Jcr4S00960.30, Jcr4S00961.10, Jcr4S00961.30, Jcr4S00961.40, Jcr4S00963.20, Jcr4S00963.50, Jcr4S00964.20, Jcr4S00964.30, Jcr4S00966.40, Jcr4S00967.30, Jcr4S00967.40, Jcr4S00968.20, Jcr4S00968.40, Jcr4S00969.40, Jcr4S00969.50, Jcr4S00969.60, Jcr4S00970.10, Jcr4S00971.110,
Jcr4S00971.30, Jcr4S00971.80, Jcr4S00971.90, Jcr4S00973.50, Jcr4S00975.20, Jcr4S00975.40, Jcr4S00975.70, Jcr4S00976.10, Jcr4S00977.20, Jcr4S00978.10, Jcr4S00978.30, Jcr4S00978.80, Jcr4S00979.10, Jcr4S00979.20, Jcr4S00981.10, Jcr4S00981.30, Jcr4S00981.40, Jcr4S00982.100, Jcr4S00982.110, Jcr4S00982.130, Jcr4S00982.40, Jcr4S00982.60, Jcr4S00982.80, Jcr4S00983.50, Jcr4S00984.60,
Jcr4S00985.30, Jcr4S00988.10, Jcr4S00988.20, Jcr4S00988.40, Jcr4S00988.70, Jcr4S00988.80, Jcr4S00989.40, Jcr4S00989.60, Jcr4S00990.20, Jcr4S00991.10, Jcr4S00991.50, Jcr4S00992.20, Jcr4S00993.40, Jcr4S00993.90, Jcr4S00994.20, Jcr4S00995.20, Jcr4S00996.30, Jcr4S00998.20, Jcr4S00998.70, Jcr4S00998.80, Jcr4S01000.10, Jcr4S01001.30, Jcr4S01001.40, Jcr4S01001.50, Jcr4S01002.20,
Jcr4S01003.10, Jcr4S01003.120, Jcr4S01003.60, Jcr4S01003.70, Jcr4S01003.80, Jcr4S01004.20, Jcr4S01004.30, Jcr4S01008.10, Jcr4S01009.20, Jcr4S01012.50, Jcr4S01014.50, Jcr4S01014.60, Jcr4S01014.80, Jcr4S01015.40, Jcr4S01017.10, Jcr4S01018.10, Jcr4S01019.30, Jcr4S01019.40, Jcr4S01020.40, Jcr4S01020.50, Jcr4S01020.60, Jcr4S01021.50, Jcr4S01022.20, Jcr4S01023.60, Jcr4S01023.80,
Jcr4S01024.40, Jcr4S01025.60, Jcr4S01026.10, Jcr4S01026.100, Jcr4S01026.30, Jcr4S01026.60, Jcr4S01026.70, Jcr4S01029.20, Jcr4S01029.40, Jcr4S01030.20, Jcr4S01030.70, Jcr4S01030.80, Jcr4S01033.20, Jcr4S01033.30, Jcr4S01037.50, Jcr4S01037.60, Jcr4S01038.110, Jcr4S01038.30, Jcr4S01038.60, Jcr4S01040.20, Jcr4S01040.30, Jcr4S01040.50, Jcr4S01041.40, Jcr4S01041.50, Jcr4S01043.70,
Jcr4S01045.120, Jcr4S01045.40, Jcr4S01047.30, Jcr4S01050.10, Jcr4S01050.20, Jcr4S01052.10, Jcr4S01052.40, Jcr4S01054.50, Jcr4S01054.60, Jcr4S01056.20, Jcr4S01056.30, Jcr4S01056.40, Jcr4S01057.40, Jcr4S01058.20, Jcr4S01058.30, Jcr4S01059.50, Jcr4S01059.70, Jcr4S01061.10, Jcr4S01061.40, Jcr4S01061.50, Jcr4S01062.30, Jcr4S01062.40, Jcr4S01062.70, Jcr4S01063.40, Jcr4S01063.50,
Jcr4S01064.20, Jcr4S01065.20, Jcr4S01066.10, Jcr4S01068.10, Jcr4S01068.30, Jcr4S01070.10, Jcr4S01070.110, Jcr4S01070.120, Jcr4S01070.50, Jcr4S01070.70, Jcr4S01071.30, Jcr4S01071.50, Jcr4S01072.10, Jcr4S01082.20, Jcr4S01083.30, Jcr4S01084.30, Jcr4S01088.30, Jcr4S01088.40, Jcr4S01089.30, Jcr4S01089.60, Jcr4S01095.30, Jcr4S01095.40, Jcr4S01096.40, Jcr4S01096.50, Jcr4S01097.10,
Jcr4S01097.30, Jcr4S01099.60, Jcr4S01100.10, Jcr4S01101.20, Jcr4S01101.70, Jcr4S01102.10, Jcr4S01102.50, Jcr4S01102.90, Jcr4S01103.60, Jcr4S01104.10, Jcr4S01104.110, Jcr4S01104.130, Jcr4S01104.70, Jcr4S01105.30, Jcr4S01105.40, Jcr4S01105.50, Jcr4S01106.100, Jcr4S01106.60, Jcr4S01106.90, Jcr4S01110.40, Jcr4S01110.50, Jcr4S01112.30, Jcr4S01112.40, Jcr4S01114.20, Jcr4S01114.30,
Jcr4S01114.60, Jcr4S01116.20, Jcr4S01116.50, Jcr4S01116.60, Jcr4S01117.10, Jcr4S01117.20, Jcr4S01118.30, Jcr4S01118.40, Jcr4S01122.10, Jcr4S01122.50, Jcr4S01122.60, Jcr4S01122.90, Jcr4S01124.50, Jcr4S01124.60, Jcr4S01127.40, Jcr4S01127.70, Jcr4S01129.30, Jcr4S01129.40, Jcr4S01130.40, Jcr4S01131.20, Jcr4S01131.40, Jcr4S01131.50, Jcr4S01131.80, Jcr4S01131.90, Jcr4S01134.40,
Jcr4S01136.20, Jcr4S01136.40, Jcr4S01136.60, Jcr4S01137.20, Jcr4S01137.30, Jcr4S01138.10, Jcr4S01138.20, Jcr4S01138.30, Jcr4S01139.20, Jcr4S01139.30, Jcr4S01139.60, Jcr4S01140.20, Jcr4S01141.40, Jcr4S01144.40, Jcr4S01145.30, Jcr4S01145.50, Jcr4S01146.60, Jcr4S01150.20, Jcr4S01150.30, Jcr4S01153.40, Jcr4S01154.10, Jcr4S01154.20, Jcr4S01154.30, Jcr4S01155.40, Jcr4S01156.30,
Jcr4S01156.50, Jcr4S01156.90, Jcr4S01158.20, Jcr4S01158.70, Jcr4S01160.20, Jcr4S01160.30, Jcr4S01161.30, Jcr4S01161.50, Jcr4S01162.40, Jcr4S01162.90, Jcr4S01163.10, Jcr4S01163.110, Jcr4S01164.10, Jcr4S01164.30, Jcr4S01164.80, Jcr4S01166.40, Jcr4S01167.10, Jcr4S01168.20, Jcr4S01168.30, Jcr4S01168.90, Jcr4S01169.50, Jcr4S01169.70, Jcr4S01171.20, Jcr4S01171.40, Jcr4S01171.60,
Jcr4S01171.70, Jcr4S01174.10, Jcr4S01174.60, Jcr4S01175.60, Jcr4S01175.80, Jcr4S01177.10, Jcr4S01177.30, Jcr4S01177.50, Jcr4S01178.30, Jcr4S01179.10, Jcr4S01179.20, Jcr4S01179.40, Jcr4S01179.50, Jcr4S01179.70, Jcr4S01180.20, Jcr4S01180.30, Jcr4S01180.60, Jcr4S01181.50, Jcr4S01183.20, Jcr4S01183.30, Jcr4S01183.60, Jcr4S01184.10, Jcr4S01184.30, Jcr4S01184.70, Jcr4S01186.100,
Jcr4S01186.30, Jcr4S01186.60, Jcr4S01186.90, Jcr4S01187.50, Jcr4S01187.60, Jcr4S01187.70, Jcr4S01188.40, Jcr4S01188.80, Jcr4S01189.10, Jcr4S01189.20, Jcr4S01189.40, Jcr4S01190.10, Jcr4S01191.10, Jcr4S01192.10, Jcr4S01195.100, Jcr4S01195.30, Jcr4S01195.40, Jcr4S01195.60, Jcr4S01195.80, Jcr4S01196.20, Jcr4S01198.10, Jcr4S01198.20, Jcr4S01198.30, Jcr4S01198.40, Jcr4S01200.20,
Jcr4S01200.30, Jcr4S01200.40, Jcr4S01201.50, Jcr4S01201.60, Jcr4S01202.10, Jcr4S01202.100, Jcr4S01202.80, Jcr4S01203.100, Jcr4S01203.20, Jcr4S01203.50, Jcr4S01203.90, Jcr4S01204.50, Jcr4S01206.20, Jcr4S01208.30, Jcr4S01211.40, Jcr4S01212.20, Jcr4S01214.60, Jcr4S01214.80, Jcr4S01215.100, Jcr4S01215.110, Jcr4S01215.130, Jcr4S01215.150, Jcr4S01215.30, Jcr4S01217.40, Jcr4S01217.60,
Jcr4S01217.80, Jcr4S01218.40, Jcr4S01219.20, Jcr4S01221.30, Jcr4S01221.70, Jcr4S01221.80, Jcr4S01222.60, Jcr4S01223.50, Jcr4S01227.20, Jcr4S01229.20, Jcr4S01230.30, Jcr4S01230.40, Jcr4S01230.80, Jcr4S01232.10, Jcr4S01232.20, Jcr4S01232.30, Jcr4S01232.60, Jcr4S01233.20, Jcr4S01233.30, Jcr4S01233.40, Jcr4S01233.70, Jcr4S01234.50, Jcr4S01234.60, Jcr4S01235.30, Jcr4S01235.50,
Jcr4S01237.10, Jcr4S01237.90, Jcr4S01240.10, Jcr4S01240.20, Jcr4S01242.40, Jcr4S01242.50, Jcr4S01242.60, Jcr4S01244.10, Jcr4S01245.10, Jcr4S01247.30, Jcr4S01250.30, Jcr4S01250.40, Jcr4S01251.10, Jcr4S01251.30, Jcr4S01251.60, Jcr4S01252.30, Jcr4S01256.30, Jcr4S01256.40, Jcr4S01258.10, Jcr4S01259.10, Jcr4S01260.20, Jcr4S01260.30, Jcr4S01262.20, Jcr4S01264.10, Jcr4S01265.40,
Jcr4S01265.50, Jcr4S01265.60, Jcr4S01266.30, Jcr4S01266.60, Jcr4S01269.40, Jcr4S01269.70, Jcr4S01270.10, Jcr4S01270.60, Jcr4S01270.70, Jcr4S01270.80, Jcr4S01270.90, Jcr4S01271.20, Jcr4S01271.30, Jcr4S01273.20, Jcr4S01274.100, Jcr4S01274.20, Jcr4S01274.80, Jcr4S01275.10, Jcr4S01275.40, Jcr4S01276.80, Jcr4S01278.10, Jcr4S01278.20, Jcr4S01278.30, Jcr4S01279.30, Jcr4S01279.40,
Jcr4S01280.10, Jcr4S01280.20, Jcr4S01280.30, Jcr4S01281.40, Jcr4S01281.50, Jcr4S01281.60, Jcr4S01282.20, Jcr4S01283.40, Jcr4S01284.30, Jcr4S01284.40, Jcr4S01284.60, Jcr4S01284.80, Jcr4S01285.10, Jcr4S01285.130, Jcr4S01285.60, Jcr4S01285.80, Jcr4S01286.50, Jcr4S01286.70, Jcr4S01288.10, Jcr4S01288.20, Jcr4S01291.10, Jcr4S01291.40, Jcr4S01291.50, Jcr4S01291.60, Jcr4S01292.30,
Jcr4S01295.20, Jcr4S01295.30, Jcr4S01295.60, Jcr4S01297.30, Jcr4S01297.40, Jcr4S01301.50, Jcr4S01301.60, Jcr4S01302.50, Jcr4S01303.20, Jcr4S01303.40, Jcr4S01304.20, Jcr4S01305.20, Jcr4S01306.40, Jcr4S01306.50, Jcr4S01307.20, Jcr4S01308.20, Jcr4S01309.10, Jcr4S01309.60, Jcr4S01310.100, Jcr4S01310.30, Jcr4S01312.40, Jcr4S01312.50, Jcr4S01313.40, Jcr4S01313.60, Jcr4S01314.40,
Jcr4S01316.30, Jcr4S01317.40, Jcr4S01318.10, Jcr4S01320.60, Jcr4S01322.20, Jcr4S01323.20, Jcr4S01323.50, Jcr4S01323.60, Jcr4S01323.80, Jcr4S01325.30, Jcr4S01325.40, Jcr4S01326.20, Jcr4S01327.10, Jcr4S01327.40, Jcr4S01328.30, Jcr4S01329.30, Jcr4S01331.40, Jcr4S01332.10, Jcr4S01334.20, Jcr4S01334.70, Jcr4S01338.90, Jcr4S01339.50, Jcr4S01340.100, Jcr4S01340.30, Jcr4S01340.70,
Jcr4S01340.80, Jcr4S01341.50, Jcr4S01342.40, Jcr4S01342.50, Jcr4S01347.30, Jcr4S01347.40, Jcr4S01348.10, Jcr4S01352.10, Jcr4S01352.50, Jcr4S01356.10, Jcr4S01357.10, Jcr4S01357.50, Jcr4S01358.10, Jcr4S01359.10, Jcr4S01359.20, Jcr4S01359.30, Jcr4S01359.50, Jcr4S01360.50, Jcr4S01363.30, Jcr4S01363.40, Jcr4S01365.10, Jcr4S01365.20, Jcr4S01365.50, Jcr4S01366.10, Jcr4S01367.10,
Jcr4S01367.20, Jcr4S01367.30, Jcr4S01371.10, Jcr4S01372.10, Jcr4S01372.20, Jcr4S01372.40, Jcr4S01375.30, Jcr4S01376.50, Jcr4S01382.30, Jcr4S01385.30, Jcr4S01386.10, Jcr4S01386.70, Jcr4S01387.20, Jcr4S01391.30, Jcr4S01391.40, Jcr4S01391.80, Jcr4S01392.20, Jcr4S01392.50, Jcr4S01393.60, Jcr4S01394.20, Jcr4S01394.40, Jcr4S01394.50, Jcr4S01394.60, Jcr4S01395.20, Jcr4S01398.30,
Jcr4S01398.40, Jcr4S01402.30, Jcr4S01403.20, Jcr4S01404.30, Jcr4S01404.40, Jcr4S01404.70, Jcr4S01406.40, Jcr4S01406.60, Jcr4S01407.10, Jcr4S01408.20, Jcr4S01409.10, Jcr4S01409.20, Jcr4S01412.20, Jcr4S01413.10, Jcr4S01414.30, Jcr4S01414.60, Jcr4S01415.50, Jcr4S01416.20, Jcr4S01416.40, Jcr4S01416.80, Jcr4S01416.90, Jcr4S01417.10, Jcr4S01417.20, Jcr4S01419.10, Jcr4S01419.50,
Jcr4S01420.80, Jcr4S01421.60, Jcr4S01423.20, Jcr4S01423.40, Jcr4S01426.100, Jcr4S01426.50, Jcr4S01426.60, Jcr4S01426.80, Jcr4S01426.90, Jcr4S01428.20, Jcr4S01428.60, Jcr4S01429.70, Jcr4S01431.30, Jcr4S01431.40, Jcr4S01433.20, Jcr4S01433.40, Jcr4S01436.20, Jcr4S01436.50, Jcr4S01438.10, Jcr4S01441.20, Jcr4S01443.20, Jcr4S01444.80, Jcr4S01445.120, Jcr4S01445.50, Jcr4S01445.80,
Jcr4S01445.90, Jcr4S01447.40, Jcr4S01447.60, Jcr4S01448.50, Jcr4S01453.50, Jcr4S01453.60, Jcr4S01455.10, Jcr4S01456.40, Jcr4S01459.10, Jcr4S01459.30, Jcr4S01461.30, Jcr4S01462.10, Jcr4S01465.20, Jcr4S01466.10, Jcr4S01466.20, Jcr4S01466.80, Jcr4S01467.40, Jcr4S01469.10, Jcr4S01470.10, Jcr4S01470.80, Jcr4S01472.40, Jcr4S01474.80, Jcr4S01475.50, Jcr4S01475.60, Jcr4S01477.30,
Jcr4S01477.40, Jcr4S01477.50, Jcr4S01477.90, Jcr4S01478.40, Jcr4S01478.70, Jcr4S01478.80, Jcr4S01479.20, Jcr4S01479.30, Jcr4S01480.30, Jcr4S01480.50, Jcr4S01480.60, Jcr4S01480.70, Jcr4S01481.50, Jcr4S01482.30, Jcr4S01482.40, Jcr4S01483.10, Jcr4S01484.20, Jcr4S01484.30, Jcr4S01486.20, Jcr4S01488.40, Jcr4S01489.10, Jcr4S01491.20, Jcr4S01492.10, Jcr4S01493.20, Jcr4S01493.70,
Jcr4S01499.10, Jcr4S01499.20, Jcr4S01500.20, Jcr4S01500.30, Jcr4S01503.10, Jcr4S01503.50, Jcr4S01503.70, Jcr4S01504.30, Jcr4S01505.20, Jcr4S01505.40, Jcr4S01506.10, Jcr4S01506.30, Jcr4S01506.40, Jcr4S01507.20, Jcr4S01508.40, Jcr4S01508.60, Jcr4S01509.100, Jcr4S01509.30, Jcr4S01509.40, Jcr4S01509.50, Jcr4S01509.60, Jcr4S01509.70, Jcr4S01510.10, Jcr4S01510.80, Jcr4S01510.90,
Jcr4S01512.40, Jcr4S01512.80, Jcr4S01514.10, Jcr4S01514.40, Jcr4S01514.50, Jcr4S01518.30, Jcr4S01519.50, Jcr4S01521.70, Jcr4S01522.10, Jcr4S01522.40, Jcr4S01523.90, Jcr4S01524.10, Jcr4S01525.10, Jcr4S01525.30, Jcr4S01525.40, Jcr4S01526.30, Jcr4S01527.10, Jcr4S01527.20, Jcr4S01527.30, Jcr4S01528.50, Jcr4S01529.10, Jcr4S01529.30, Jcr4S01529.40, Jcr4S01529.80, Jcr4S01533.10,
Jcr4S01533.20, Jcr4S01533.40, Jcr4S01533.50, Jcr4S01533.70, Jcr4S01535.10, Jcr4S01535.30, Jcr4S01535.60, Jcr4S01536.40, Jcr4S01536.50, Jcr4S01536.60, Jcr4S01536.70, Jcr4S01542.100, Jcr4S01542.20, Jcr4S01542.30, Jcr4S01542.90, Jcr4S01544.20, Jcr4S01545.20, Jcr4S01546.60, Jcr4S01547.40, Jcr4S01552.60, Jcr4S01553.20, Jcr4S01553.40, Jcr4S01554.20, Jcr4S01556.80, Jcr4S01559.30,
Jcr4S01559.40, Jcr4S01561.10, Jcr4S01562.30, Jcr4S01562.50, Jcr4S01563.10, Jcr4S01563.20, Jcr4S01563.50, Jcr4S01567.100, Jcr4S01567.130, Jcr4S01567.40, Jcr4S01568.50, Jcr4S01569.30, Jcr4S01569.60, Jcr4S01573.30, Jcr4S01573.60, Jcr4S01574.30, Jcr4S01582.10, Jcr4S01584.20, Jcr4S01587.10, Jcr4S01590.130, Jcr4S01593.20, Jcr4S01593.40, Jcr4S01594.30, Jcr4S01594.50, Jcr4S01597.40,
Jcr4S01598.30, Jcr4S01598.40, Jcr4S01602.30, Jcr4S01604.10, Jcr4S01605.10, Jcr4S01605.30, Jcr4S01605.60, Jcr4S01608.40, Jcr4S01613.30, Jcr4S01613.80, Jcr4S01614.110, Jcr4S01614.40, Jcr4S01615.30, Jcr4S01616.20, Jcr4S01616.30, Jcr4S01616.50, Jcr4S01617.40, Jcr4S01618.20, Jcr4S01618.30, Jcr4S01621.50, Jcr4S01621.70, Jcr4S01621.80, Jcr4S01623.40, Jcr4S01624.10, Jcr4S01624.20,
Jcr4S01626.10, Jcr4S01627.60, Jcr4S01628.20, Jcr4S01629.50, Jcr4S01630.10, Jcr4S01631.20, Jcr4S01635.20, Jcr4S01636.60, Jcr4S01637.20, Jcr4S01637.60, Jcr4S01639.20, Jcr4S01640.20, Jcr4S01643.50, Jcr4S01644.40, Jcr4S01644.60, Jcr4S01645.60, Jcr4S01646.10, Jcr4S01647.20, Jcr4S01647.40, Jcr4S01650.30, Jcr4S01651.40, Jcr4S01651.50, Jcr4S01651.80, Jcr4S01652.10, Jcr4S01654.10,
Jcr4S01656.20, Jcr4S01658.20, Jcr4S01660.30, Jcr4S01661.10, Jcr4S01661.50, Jcr4S01662.10, Jcr4S01662.30, Jcr4S01662.70, Jcr4S01662.80, Jcr4S01663.10, Jcr4S01664.10, Jcr4S01664.50, Jcr4S01666.30, Jcr4S01666.60, Jcr4S01666.70, Jcr4S01667.10, Jcr4S01667.50, Jcr4S01668.50, Jcr4S01668.60, Jcr4S01671.30, Jcr4S01671.50, Jcr4S01673.10, Jcr4S01675.30, Jcr4S01679.20, Jcr4S01679.30,
Jcr4S01679.50, Jcr4S01679.80, Jcr4S01681.10, Jcr4S01681.30, Jcr4S01682.40, Jcr4S01682.60, Jcr4S01683.30, Jcr4S01683.40, Jcr4S01683.50, Jcr4S01683.70, Jcr4S01684.10, Jcr4S01685.20, Jcr4S01689.10, Jcr4S01690.40, Jcr4S01690.60, Jcr4S01690.70, Jcr4S01692.40, Jcr4S01694.10, Jcr4S01700.30, Jcr4S01701.20, Jcr4S01702.30, Jcr4S01703.10, Jcr4S01704.40, Jcr4S01705.30, Jcr4S01705.40,
Jcr4S01709.30, Jcr4S01710.30, Jcr4S01710.50, Jcr4S01712.10, Jcr4S01712.20, Jcr4S01720.10, Jcr4S01723.50, Jcr4S01724.30, Jcr4S01724.40, Jcr4S01728.20, Jcr4S01728.30, Jcr4S01732.10, Jcr4S01732.100, Jcr4S01732.150, Jcr4S01733.30, Jcr4S01733.60, Jcr4S01735.10, Jcr4S01735.20, Jcr4S01735.60, Jcr4S01736.10, Jcr4S01740.10, Jcr4S01740.20, Jcr4S01744.20, Jcr4S01745.30, Jcr4S01746.50,
Jcr4S01747.40, Jcr4S01747.60, Jcr4S01748.30, Jcr4S01749.50, Jcr4S01751.10, Jcr4S01752.120, Jcr4S01752.70, Jcr4S01756.40, Jcr4S01756.50, Jcr4S01756.70, Jcr4S01757.30, Jcr4S01758.60, Jcr4S01759.10, Jcr4S01759.30, Jcr4S01760.10, Jcr4S01761.10, Jcr4S01763.40, Jcr4S01763.60, Jcr4S01764.20, Jcr4S01764.30, Jcr4S01764.40, Jcr4S01764.60, Jcr4S01765.50, Jcr4S01766.30, Jcr4S01766.40,
Jcr4S01766.80, Jcr4S01767.20, Jcr4S01767.50, Jcr4S01769.10, Jcr4S01769.30, Jcr4S01770.20, Jcr4S01770.70, Jcr4S01771.20, Jcr4S01772.100, Jcr4S01772.20, Jcr4S01772.30, Jcr4S01772.50, Jcr4S01772.70, Jcr4S01772.80, Jcr4S01773.30, Jcr4S01774.60, Jcr4S01774.70, Jcr4S01775.10, Jcr4S01776.10, Jcr4S01777.70, Jcr4S01778.40, Jcr4S01778.50, Jcr4S01779.40, Jcr4S01780.10, Jcr4S01780.20,
Jcr4S01780.60, Jcr4S01784.50, Jcr4S01785.10, Jcr4S01786.40, Jcr4S01788.10, Jcr4S01788.30, Jcr4S01788.50, Jcr4S01792.30, Jcr4S01792.60, Jcr4S01793.30, Jcr4S01794.20, Jcr4S01794.30, Jcr4S01796.50, Jcr4S01797.20, Jcr4S01797.60, Jcr4S01797.80, Jcr4S01798.10, Jcr4S01799.20, Jcr4S01799.30, Jcr4S01799.40, Jcr4S01800.10, Jcr4S01800.20, Jcr4S01801.10, Jcr4S01801.20, Jcr4S01801.40,
Jcr4S01803.30, Jcr4S01803.40, Jcr4S01805.10, Jcr4S01805.40, Jcr4S01806.10, Jcr4S01806.20, Jcr4S01806.30, Jcr4S01809.10, Jcr4S01810.30, Jcr4S01810.40, Jcr4S01813.40, Jcr4S01815.10, Jcr4S01815.20, Jcr4S01815.50, Jcr4S01816.30, Jcr4S01816.70, Jcr4S01818.50, Jcr4S01818.70, Jcr4S01818.80, Jcr4S01818.90, Jcr4S01819.30, Jcr4S01820.20, Jcr4S01821.40, Jcr4S01822.10, Jcr4S01823.30,
Jcr4S01824.10, Jcr4S01824.20, Jcr4S01824.30, Jcr4S01824.50, Jcr4S01824.70, Jcr4S01827.10, Jcr4S01829.40, Jcr4S01829.50, Jcr4S01830.20, Jcr4S01833.10, Jcr4S01833.40, Jcr4S01835.20, Jcr4S01836.20, Jcr4S01836.30, Jcr4S01839.80, Jcr4S01841.20, Jcr4S01841.30, Jcr4S01842.50, Jcr4S01843.20, Jcr4S01845.40, Jcr4S01846.60, Jcr4S01848.20, Jcr4S01850.30, Jcr4S01850.80, Jcr4S01852.10,
Jcr4S01852.20, Jcr4S01853.40, Jcr4S01855.10, Jcr4S01858.10, Jcr4S01858.40, Jcr4S01861.10, Jcr4S01861.40, Jcr4S01862.100, Jcr4S01862.40, Jcr4S01864.40, Jcr4S01866.80, Jcr4S01867.10, Jcr4S01868.10, Jcr4S01869.10, Jcr4S01876.10, Jcr4S01876.40, Jcr4S01876.70, Jcr4S01878.10, Jcr4S01878.40, Jcr4S01880.140, Jcr4S01880.40, Jcr4S01880.60, Jcr4S01880.70, Jcr4S01883.30, Jcr4S01884.100,
Jcr4S01884.40, Jcr4S01884.60, Jcr4S01884.90, Jcr4S01887.20, Jcr4S01887.30, Jcr4S01890.20, Jcr4S01891.10, Jcr4S01892.50, Jcr4S01894.30, Jcr4S01894.40, Jcr4S01894.70, Jcr4S01901.30, Jcr4S01901.40, Jcr4S01901.50, Jcr4S01903.20, Jcr4S01903.50, Jcr4S01904.30, Jcr4S01904.40, Jcr4S01905.10, Jcr4S01906.40, Jcr4S01907.30, Jcr4S01908.10, Jcr4S01909.50, Jcr4S01912.50, Jcr4S01915.20,
Jcr4S01915.60, Jcr4S01915.80, Jcr4S01919.30, Jcr4S01919.60, Jcr4S01921.20, Jcr4S01921.40, Jcr4S01922.50, Jcr4S01926.10, Jcr4S01927.30, Jcr4S01927.70, Jcr4S01929.40, Jcr4S01930.70, Jcr4S01930.90, Jcr4S01932.60, Jcr4S01933.10, Jcr4S01936.40, Jcr4S01936.80, Jcr4S01939.30, Jcr4S01939.40, Jcr4S01940.20, Jcr4S01941.20, Jcr4S01941.30, Jcr4S01941.50, Jcr4S01942.20, Jcr4S01942.30,
Jcr4S01943.20, Jcr4S01943.30, Jcr4S01943.40, Jcr4S01943.50, Jcr4S01943.70, Jcr4S01943.80, Jcr4S01944.10, Jcr4S01944.100, Jcr4S01944.50, Jcr4S01944.70, Jcr4S01944.90, Jcr4S01945.10, Jcr4S01946.30, Jcr4S01946.40, Jcr4S01948.20, Jcr4S01948.40, Jcr4S01948.50, Jcr4S01951.10, Jcr4S01952.10, Jcr4S01953.40, Jcr4S01954.30, Jcr4S01954.50, Jcr4S01954.80, Jcr4S01955.40, Jcr4S01955.60,
Jcr4S01957.20, Jcr4S01957.70, Jcr4S01959.60, Jcr4S01959.70, Jcr4S01959.80, Jcr4S01961.20, Jcr4S01962.20, Jcr4S01962.60, Jcr4S01962.90, Jcr4S01963.30, Jcr4S01964.20, Jcr4S01965.20, Jcr4S01973.40, Jcr4S01973.50, Jcr4S01973.60, Jcr4S01974.110, Jcr4S01974.120, Jcr4S01974.50, Jcr4S01976.10, Jcr4S01977.30, Jcr4S01977.40, Jcr4S01980.20, Jcr4S01983.10, Jcr4S01985.40, Jcr4S01985.60,
Jcr4S01986.20, Jcr4S01986.30, Jcr4S01987.30, Jcr4S01989.40, Jcr4S01990.10, Jcr4S01990.50, Jcr4S01993.40, Jcr4S01993.50, Jcr4S01994.100, Jcr4S01994.30, Jcr4S01994.50, Jcr4S01994.90, Jcr4S01996.10, Jcr4S01996.30, Jcr4S01997.20, Jcr4S01997.90, Jcr4S02000.10, Jcr4S02000.20, Jcr4S02003.30, Jcr4S02005.20, Jcr4S02007.10, Jcr4S02008.40, Jcr4S02010.20, Jcr4S02011.20, Jcr4S02012.10,
Jcr4S02013.20, Jcr4S02014.10, Jcr4S02020.30, Jcr4S02020.50, Jcr4S02021.30, Jcr4S02022.10, Jcr4S02023.20, Jcr4S02024.60, Jcr4S02024.70, Jcr4S02024.80, Jcr4S02025.20, Jcr4S02025.40, Jcr4S02026.40, Jcr4S02027.20, Jcr4S02027.40, Jcr4S02028.30, Jcr4S02028.40, Jcr4S02028.60, Jcr4S02029.10, Jcr4S02030.40, Jcr4S02031.30, Jcr4S02031.70, Jcr4S02034.110, Jcr4S02034.20, Jcr4S02034.50,
Jcr4S02034.60, Jcr4S02036.20, Jcr4S02039.40, Jcr4S02039.50, Jcr4S02039.70, Jcr4S02039.80, Jcr4S02039.90, Jcr4S02040.30, Jcr4S02040.40, Jcr4S02040.50, Jcr4S02041.10, Jcr4S02041.20, Jcr4S02042.10, Jcr4S02043.10, Jcr4S02044.30, Jcr4S02051.30, Jcr4S02051.40, Jcr4S02053.40, Jcr4S02054.10, Jcr4S02057.30, Jcr4S02057.40, Jcr4S02060.10, Jcr4S02060.30, Jcr4S02062.20, Jcr4S02063.10,
Jcr4S02065.60, Jcr4S02065.70, Jcr4S02066.10, Jcr4S02066.30, Jcr4S02069.20, Jcr4S02075.30, Jcr4S02077.30, Jcr4S02078.20, Jcr4S02078.30, Jcr4S02079.20, Jcr4S02083.30, Jcr4S02083.60, Jcr4S02084.30, Jcr4S02086.20, Jcr4S02087.10, Jcr4S02087.30, Jcr4S02087.40, Jcr4S02092.20, Jcr4S02092.50, Jcr4S02093.10, Jcr4S02093.20, Jcr4S02093.40, Jcr4S02094.30, Jcr4S02099.20, Jcr4S02099.50,
Jcr4S02102.20, Jcr4S02102.30, Jcr4S02102.40, Jcr4S02103.10, Jcr4S02103.60, Jcr4S02103.70, Jcr4S02103.80, Jcr4S02105.20, Jcr4S02106.20, Jcr4S02106.90, Jcr4S02107.30, Jcr4S02110.10, Jcr4S02110.50, Jcr4S02112.10, Jcr4S02112.30, Jcr4S02112.40, Jcr4S02112.50, Jcr4S02112.60, Jcr4S02112.70, Jcr4S02112.80, Jcr4S02113.30, Jcr4S02115.20, Jcr4S02115.70, Jcr4S02119.10, Jcr4S02119.20,
Jcr4S02120.30, Jcr4S02122.30, Jcr4S02124.50, Jcr4S02125.60, Jcr4S02126.10, Jcr4S02126.30, Jcr4S02127.10, Jcr4S02128.40, Jcr4S02129.30, Jcr4S02130.40, Jcr4S02130.50, Jcr4S02131.20, Jcr4S02131.30, Jcr4S02132.20, Jcr4S02132.40, Jcr4S02133.10, Jcr4S02133.40, Jcr4S02134.20, Jcr4S02135.40, Jcr4S02135.50, Jcr4S02137.30, Jcr4S02139.30, Jcr4S02139.50, Jcr4S02139.60, Jcr4S02140.60,
Jcr4S02140.80, Jcr4S02140.90, Jcr4S02141.30, Jcr4S02143.20, Jcr4S02146.10, Jcr4S02147.40, Jcr4S02147.50, Jcr4S02153.10, Jcr4S02154.10, Jcr4S02154.30, Jcr4S02156.50, Jcr4S02156.60, Jcr4S02157.40, Jcr4S02158.40, Jcr4S02158.60, Jcr4S02158.70, Jcr4S02159.10, Jcr4S02159.50, Jcr4S02161.20, Jcr4S02161.30, Jcr4S02162.30, Jcr4S02163.10, Jcr4S02164.10, Jcr4S02165.10, Jcr4S02165.20,
Jcr4S02165.70, Jcr4S02166.20, Jcr4S02166.30, Jcr4S02166.50, Jcr4S02168.10, Jcr4S02169.20, Jcr4S02169.40, Jcr4S02170.50, Jcr4S02173.10, Jcr4S02183.40, Jcr4S02184.10, Jcr4S02185.30, Jcr4S02185.50, Jcr4S02185.60, Jcr4S02186.10, Jcr4S02187.20, Jcr4S02188.20, Jcr4S02193.10, Jcr4S02196.40, Jcr4S02196.50, Jcr4S02196.60, Jcr4S02196.80, Jcr4S02196.90, Jcr4S02201.10, Jcr4S02207.10,
Jcr4S02209.20, Jcr4S02209.40, Jcr4S02210.30, Jcr4S02212.10, Jcr4S02212.20, Jcr4S02212.30, Jcr4S02214.10, Jcr4S02214.30, Jcr4S02216.20, Jcr4S02218.20, Jcr4S02222.20, Jcr4S02224.20, Jcr4S02226.60, Jcr4S02227.10, Jcr4S02228.20, Jcr4S02229.20, Jcr4S02230.50, Jcr4S02232.10, Jcr4S02234.20, Jcr4S02234.30, Jcr4S02235.30, Jcr4S02235.70, Jcr4S02238.20, Jcr4S02239.10, Jcr4S02239.60,
Jcr4S02243.30, Jcr4S02244.30, Jcr4S02244.40, Jcr4S02244.80, Jcr4S02245.30, Jcr4S02245.60, Jcr4S02245.70, Jcr4S02245.80, Jcr4S02245.90, Jcr4S02248.40, Jcr4S02251.10, Jcr4S02252.20, Jcr4S02252.50, Jcr4S02254.10, Jcr4S02256.10, Jcr4S02256.100, Jcr4S02256.20, Jcr4S02256.50, Jcr4S02256.60, Jcr4S02256.90, Jcr4S02257.30, Jcr4S02259.10, Jcr4S02260.10, Jcr4S02264.20, Jcr4S02265.30

Regulon: Jcr4S13202.30 targets
